# Nutrient uptake > phosphorus assimilation > phosphate homeostasis > E2 ubiquitin-conjugating protein (PHO2)

Organism: Marchantia polymorpha
Source: MapMan bin assignment (MapMan store resource 538)

Genes assigned to this bin (2):
- mapoly0156s0009
- mapoly0156s0010

Identifier: 25.3.3.1
Parent bin: Nutrient uptake > phosphorus assimilation > phosphate homeostasis
